AGORA2 Virgibacillus massiliensis MGYG HGUT 01470: Urea cycle
Organism: Virgibacillus massiliensis MGYG HGUT 01470
5 reactions and 6 genes.

reaction | equation | compartment | EC | gene rule | PMID
Acetylornithine deacetylase, reversible | N(2)-acetyl-L-ornithine + H2O ⇌ Acetate + Ornithine | cytosol | 3.5.1.14, 3.5.1.16 | Virgibacillus_massiliensis_MGYG_HGUT_01470__.RAST.CDS.1074 or Virgibacillus_massiliensis_MGYG_HGUT_01470__.RAST.CDS.2682 or Virgibacillus_massiliensis_MGYG_HGUT_01470__.RAST.CDS.964 | -
ornithine carbamoyltransferase | Carbamoyl phosphate + Ornithine ⇌ L-citrulline + H+ + phosphate | cytosol | 2.1.3.3 | Virgibacillus_massiliensis_MGYG_HGUT_01470__.RAST.CDS.3485 | -
Arginase | L-arginine + H2O → Ornithine + Urea | cytosol | 3.5.3.1 | Virgibacillus_massiliensis_MGYG_HGUT_01470__.RAST.CDS.3687 | -
L-Glutamate 5-Semialdehyde Dehydratase (Spontaneous) | L-Glutamate 5-semialdehyde → 1-Pyrroline-5-carboxylate + H2O + H+ | cytosol | - | - | -
Spermidine Synthase | S-Adenosylmethioninamine + Putrescine → 5-Methylthioadenosine + H+ + Spermidine | cytosol | 2.5.1.16 | Virgibacillus_massiliensis_MGYG_HGUT_01470__.RAST.CDS.3613 | -

Genes: Virgibacillus_massiliensis_MGYG_HGUT_01470__.RAST.CDS.1074, Virgibacillus_massiliensis_MGYG_HGUT_01470__.RAST.CDS.2682, Virgibacillus_massiliensis_MGYG_HGUT_01470__.RAST.CDS.964, Virgibacillus_massiliensis_MGYG_HGUT_01470__.RAST.CDS.3687, Virgibacillus_massiliensis_MGYG_HGUT_01470__.RAST.CDS.3485, Virgibacillus_massiliensis_MGYG_HGUT_01470__.RAST.CDS.3613